Pathway: Streptomycin biosynthesis - Megasphaera massiliensis
KEGG pathway mmax00521
Organism: Megasphaera massiliensis (Prokaryotes > Bacteria > other Bacillota > Megasphaera)
Genes are placed on KEGG's reference pathway by orthology. The organism may not use every step.
Class: Metabolism > Biosynthesis of other secondary metabolites

dTDP-L-Rha biosynthesis, Glc-1P => dTDP-L-Rha (module M00793, complete in this genome)
1) D-Glucose 1-phosphate => dTDP-glucose. dTTP + D-Glucose 1-phosphate <=> Diphosphate + dTDP-glucose (R02328, EC 2.7.7.24). Catalysed by glucose-1-phosphate thymidylyltransferase: rfbA (LCQ47_02880).
2) dTDP-glucose => dTDP-4-oxo-6-deoxy-D-glucose. dTDP-glucose <=> dTDP-4-oxo-6-deoxy-D-glucose + H2O (R06513, EC 4.2.1.46). Catalysed by dTDP-glucose 4,6-dehydratase: rfbB (LCQ47_02875).
3) dTDP-4-oxo-6-deoxy-D-glucose <=> dTDP-4-dehydro-beta-L-rhamnose (R06514, EC 5.1.3.13). Catalysed by dTDP-4-dehydrorhamnose 3,5-epimerase: rfbC (LCQ47_02865).
4) dTDP-4-dehydro-beta-L-rhamnose => dTDP-L-rhamnose. dTDP-L-rhamnose + NADP+ <=> dTDP-4-dehydro-beta-L-rhamnose + NADPH + H+ (R02777, EC 1.1.1.133). Catalysed by dTDP-4-dehydrorhamnose reductase: rfbD (LCQ47_02870).

Further reactions
  D-Glucose 1-phosphate <=> D-Glucose 6-phosphate (R08639, EC 5.4.2.2). Catalysed by phosphoglucomutase: LCQ47_02115.
  D-Glucose => D-Glucose 6-phosphate. ATP + D-Glucose <=> ADP + D-Glucose 6-phosphate (R00299, EC 2.7.1.1). Catalysed by hexokinase: LCQ47_08585, LCQ47_09000.

Modules complete in this genome
  dTDP-L-Rha biosynthesis, Glc-1P => dTDP-L-Rha (M00793)
